N(7)-methylguanine-tRNA biosynthesis in Astyanax mexicanus

Class: tRNA modification. Proteins placed by automatic annotation (unreviewed entries).

Member: tRNA (guanine(46)-N(7))-methyltransferase (EC 2.1.1.33). Genes: METTL1 (A0A3B1IC77)
  guanosine(46) in tRNA + S-adenosyl-L-methionine = N(7)-methylguanosine(46) in tRNA + S-adenosyl-L-homocysteine [RHEA:42708]
Other members. Genes: ENSAMXG00000008345.2 (W5KM96)
